D-alanine biosynthesis in Nitrosococcus halophilus Nc 4

Class: Amino-acid biosynthesis. Proteins placed by automatic annotation (unreviewed entries).

Sub-pathway: D-alanine from L-alanine
Step 1 of 1: alanine racemase (EC 5.1.1.1). Genes: Nhal_3525 (D5C1J7)
  L-alanine = D-alanine [RHEA:20249]
